# Nicotinate and nicotinamide metabolism - Prescottella equi
KEGG pathway req00760
Organism: Prescottella equi (Prokaryotes > Bacteria > Actinomycetota > Prescottella)
Derived from the reference map by orthology, which does not show that the pathway is active here.
Class: Metabolism > Metabolism of cofactors and vitamins

NAD biosynthesis, aspartate => quinolinate => NAD (module M00115, complete in this genome)
1) L-Aspartate => Iminoaspartate. L-Aspartate + Oxygen <=> Iminoaspartate + Hydrogen peroxide (R00481, EC 1.4.3.16). Catalysed by L-aspartate oxidase: nadB (REQ_26970).
2) Iminoaspartate => Quinolinate. Quinolinate + 2 H2O + Orthophosphate <=> Iminoaspartate + Glycerone phosphate (R04292, EC 2.5.1.72). Catalysed by quinolinate synthase: nadA (REQ_26980).
3) Quinolinate => Nicotinate D-ribonucleotide. Nicotinate D-ribonucleotide + Diphosphate + CO2 <=> Quinolinate + 5-Phospho-alpha-D-ribose 1-diphosphate (R03348, EC 2.4.2.19). Catalysed by nicotinate-nucleotide pyrophosphorylase (carboxylating): nadC (REQ_26960).
4) Nicotinate D-ribonucleotide <=> Deamino-NAD+. ATP + Nicotinate D-ribonucleotide <=> Diphosphate + Deamino-NAD+ (R03005, EC 2.7.7.1, 2.7.7.18). Catalysed by nicotinate-nucleotide adenylyltransferase: REQ_29670; HTH-type transcriptional regulator, transcriptional repressor of NAD biosynthesis genes: REQ_16700.
5) Deamino-NAD+ => NAD+. ATP + Deamino-NAD+ + Ammonia <=> AMP + Diphosphate + NAD+ (R00189, EC 6.3.1.5). Catalysed by NAD+ synthase: nadE (REQ_32170).

Further reactions
Succinate semialdehyde => Succinate. Succinate semialdehyde + NAD+ + H2O <=> Succinate + NADH + H+ (R00713, EC 1.2.1.16). Catalysed by succinate-semialdehyde dehydrogenase / glutarate-semialdehyde dehydrogenase: REQ_01020, REQ_11300, REQ_18860, REQ_25060, REQ_45830.
Succinate semialdehyde => Succinate. Succinate semialdehyde + NADP+ + H2O <=> Succinate + NADPH + H+ (R00714, EC 1.2.1.16, 1.2.1.79). Catalysed by succinate-semialdehyde dehydrogenase / glutarate-semialdehyde dehydrogenase: REQ_01020, REQ_11300, REQ_18860, REQ_25060, REQ_45830.
Nicotinate D-ribonucleotide <=> Nicotinate. Nicotinate D-ribonucleotide + Diphosphate + ADP + Orthophosphate <=> Nicotinate + 5-Phospho-alpha-D-ribose 1-diphosphate + ATP + H2O + H+ (R01724, EC 6.3.4.21). Catalysed by nicotinate phosphoribosyltransferase: pncB (REQ_17840).
Nicotinate D-ribonucleotide => Nicotinate D-ribonucleoside. Nicotinate D-ribonucleotide + H2O <=> Nicotinate D-ribonucleoside + Orthophosphate (R03346, EC 3.1.3.5). Catalysed by 5'-nucleotidase: REQ_02610; 5'-nucleotidase: nagA (REQ_39260).
Nicotinate D-ribonucleoside <=> Nicotinate. Nicotinate D-ribonucleoside + Orthophosphate <=> Nicotinate + alpha-D-Ribose 1-phosphate + H+ (R02295, EC 2.4.2.1). Catalysed by purine-nucleoside phosphorylase: REQ_34200.
Deamino-NAD+ => Nicotinate D-ribonucleotide. Deamino-NAD+ + H2O <=> AMP + Nicotinate D-ribonucleotide (R03004, EC 3.6.1.22, 3.6.1.9). Catalysed by NAD+ diphosphatase: REQ_32720; nucleoside triphosphate diphosphatase: REQ_12570.
Nicotinamide => Nicotinate. Nicotinamide + H2O <=> Nicotinate + Ammonia (R01268, EC 3.5.1.19). Catalysed by nicotinamidase/pyrazinamidase: REQ_17830.
NAD+ => Nicotinamide D-ribonucleotide. NAD+ + H2O <=> AMP + Nicotinamide D-ribonucleotide (R00103, EC 3.6.1.22, 3.6.1.9). Catalysed by NAD+ diphosphatase: REQ_32720; nucleoside triphosphate diphosphatase: REQ_12570.
Nicotinamide D-ribonucleotide <=> NAD+. ATP + Nicotinamide D-ribonucleotide <=> Diphosphate + NAD+ (R00137, EC 2.7.7.1, 2.7.7.18). Catalysed by nicotinate-nucleotide adenylyltransferase: REQ_29670; HTH-type transcriptional regulator, transcriptional repressor of NAD biosynthesis genes: REQ_16700.
NAD+ => NADP+. ATP + NAD+ <=> ADP + NADP+ (R00104, EC 2.7.1.23). Catalysed by NAD+ kinase: REQ_24710.
NAD+ => Nicotinamide. NAD+ + Histone N6-acetyl-L-lysine + H2O <=> Nicotinamide + Histone-L-lysine + O-Acetyl-ADP-ribose + H+ (R10633, EC 2.3.1.286). Catalysed by NAD-dependent protein deacetylase/lipoamidase: REQ_15790.
NAD+ => Nicotinamide. NAD+ + Protein N6-acetyl-L-lysine + H2O <=> Nicotinamide + Protein lysine + O-Acetyl-ADP-ribose + H+ (R10634, EC 2.3.1.286). Catalysed by NAD-dependent protein deacetylase/lipoamidase: REQ_15790.
NAD+ <=> NADP+. NADPH + NAD+ + H+ <=> NADP+ + NADH + H+ (R13176, EC 7.1.1.1). Catalysed by proton-translocating NAD(P)+ transhydrogenase subunit alpha: pntAa (REQ_16890), pntAb (REQ_16900); proton-translocating NAD(P)+ transhydrogenase subunit beta: pntB (REQ_16910).
Nicotinamide D-ribonucleotide => Nicotinate D-ribonucleotide. Nicotinamide D-ribonucleotide + H2O <=> Nicotinate D-ribonucleotide + Ammonia (R02322, EC 3.5.1.42). Catalysed by nicotinamide-nucleotide amidase: cinA (REQ_19520), cinA (REQ_26100).
Nicotinamide D-ribonucleotide => Nicotinamide-beta-riboside. Nicotinamide D-ribonucleotide + H2O <=> Nicotinamide-beta-riboside + Orthophosphate (R02323, EC 3.1.3.5). Catalysed by 5'-nucleotidase: REQ_02610; 5'-nucleotidase: nagA.
Nicotinamide-beta-riboside <=> Nicotinamide. Nicotinamide-beta-riboside + Orthophosphate <=> Nicotinamide + alpha-D-Ribose 1-phosphate (R02294, EC 2.4.2.1). Catalysed by purine-nucleoside phosphorylase: REQ_34200.
Nicotinamide-beta-riboside => Nicotinamide D-ribonucleotide. ATP + Nicotinamide-beta-riboside <=> ADP + Nicotinamide D-ribonucleotide (R02324, EC 2.7.1.22). Catalysed by HTH-type transcriptional regulator, transcriptional repressor of NAD biosynthesis genes: REQ_16700.

Modules complete in this genome
NAD biosynthesis, aspartate => quinolinate => NAD (M00115)
